Gut microbiome atlas model msp_1340: Sphingolipid metabolism
Organism: unclassified Butyricimonas (metagenomic species pangenome msp_1340)
4 reactions.
The model file names no subsystems; reactions are grouped by the subsystem or pathway that their identifiers have in BiGG, VMH, KEGG or MetaCyc, so a group may be only a fragment of its pathway.

1. beta-D-Galactosyl-1,4-beta-D-glucosylceramide galactohydrolase, EC 3.2.1.23
   H2O + LacCer => beta D-Galactose + Glucocerebroside  (cytosol)

2. Acylneuraminyl hydrolase, EC 3.2.1.18
   H2O + GM4 => Neu5Ac + Cerebroside  (cytosol)

3. beta-D-Galactosyl-1,4-beta-D-glucosylceramide galactohydrolase, EC 3.2.1.23
   H2O + LacCer => Galactose + Glucocerebroside  (cytosol)

4. Digalactosylceramide galactohydrolase, EC 3.2.1.22
   H2O + Digalactosylceramide => Galactose + Cerebroside  (cytosol)